Alpha-ribazole biosynthesis in Inhella inkyongensis

Class: Nucleoside biosynthesis. Proteins placed by automatic annotation (unreviewed entries).

Sub-pathway: alpha-ribazole from 5,6-dimethylbenzimidazole
Step 1 of 2: nicotinate-nucleotide--dimethylbenzimidazole phosphoribosyltransferase (EC 2.4.2.21). Genes: HNQ51_000576 (A0A840S0H3), cobT (HNQ51_002154, A0A840S8U0)
  5,6-dimethylbenzimidazole + nicotinate beta-D-ribonucleotide = alpha-ribazole 5'-phosphate + nicotinate + H(+) [RHEA:11196]
